Organism: Streptomyces griseoloalbus. Proteins placed by automatic annotation (unreviewed entries).

Member: phosphatidylglycerol--prolipoprotein diacylglyceryl transferase (EC 2.5.1.145). Genes: lgt (FHS32_003467, A0A7W8BNM2)
  L-cysteinyl-[prolipoprotein] + a 1,2-diacyl-sn-glycero-3-phospho-(1'-sn-glycerol) = an S-1,2-diacyl-sn-glyceryl-L-cysteinyl-[prolipoprotein] + sn-glycerol 1-phosphate + H(+) [RHEA:56712]

Pathway: lipoprotein biosynthesis (diacylglyceryl transfer) (protein modification) in Streptomyces griseoloalbus.
